# Pyruvate metabolism - Zygosaccharomyces rouxii
KEGG pathway zro00620
Organism: Zygosaccharomyces rouxii (Eukaryotes > Fungi > Ascomycetes > Saccharomycetes)
The steps and any description are KEGG's general ones. This genome's genes are matched to them by orthology.
Class: Metabolism > Carbohydrate metabolism

[Pyruvate oxidation, pyruvate => acetyl-CoA (module M00307, complete in this genome)]
Step 1: Pyruvate + Thiamin diphosphate => 2-(alpha-Hydroxyethyl)thiamine diphosphate. Pyruvate + Thiamin diphosphate <=> 2-(alpha-Hydroxyethyl)thiamine diphosphate + CO2 (R00014, EC 1.2.4.1). Catalysed by pyruvate dehydrogenase E1 component subunit alpha: ZYRO0C02024g; pyruvate dehydrogenase E1 component subunit beta: ZYRO0A09196g.
Step 2: 2-(alpha-Hydroxyethyl)thiamine diphosphate + Enzyme N6-(lipoyl)lysine <=> [Dihydrolipoyllysine-residue acetyltransferase] S-acetyldihydrolipoyllysine + Thiamin diphosphate (R03270, EC 1.2.4.1). Catalysed by pyruvate dehydrogenase E1 component subunit alpha: ZYRO0C02024g; pyruvate dehydrogenase E1 component subunit beta: ZYRO0A09196g.
Step 3: [Dihydrolipoyllysine-residue acetyltransferase] S-acetyldihydrolipoyllysine <=> Acetyl-CoA + Enzyme N6-(dihydrolipoyl)lysine. Acetyl-CoA + Enzyme N6-(dihydrolipoyl)lysine <=> CoA + [Dihydrolipoyllysine-residue acetyltransferase] S-acetyldihydrolipoyllysine (R02569, EC 2.3.1.12). Catalysed by pyruvate dehydrogenase E2 component (dihydrolipoyllysine-residue acetyltransferase): ZYRO0A01144g.
- Alternative to steps 1-3: Pyruvate => Acetyl-CoA. Pyruvate + CoA + NAD+ <=> Acetyl-CoA + CO2 + NADH + H+ (R00209, EC 1.2.1.104). Catalysed by pyruvate dehydrogenase E1 component subunit alpha: ZYRO0C02024g; pyruvate dehydrogenase E1 component subunit beta: ZYRO0A09196g; dihydrolipoyl dehydrogenase: ZYRO0F03542g; pyruvate dehydrogenase E2 component (dihydrolipoyllysine-residue acetyltransferase): ZYRO0A01144g.
Step 4: Enzyme N6-(dihydrolipoyl)lysine <=> Enzyme N6-(lipoyl)lysine. Enzyme N6-(dihydrolipoyl)lysine + NAD+ <=> Enzyme N6-(lipoyl)lysine + NADH + H+ (R07618, EC 1.8.1.4). Catalysed by dihydrolipoyl dehydrogenase: ZYRO0F03542g.

[Further reactions]
- Oxaloacetate <=> (S)-Malate. (S)-Malate + NAD+ <=> Oxaloacetate + NADH + H+ (R00342, EC 1.1.1.37). Catalysed by malate dehydrogenase: ZYRO0A08470g, ZYRO0C02684g, ZYRO0E00880g.
- Phosphoenolpyruvate => Pyruvate. ATP + Pyruvate <=> ADP + Phosphoenolpyruvate (R00200, EC 2.7.1.40). Catalysed by pyruvate kinase: ZYRO0D04686g.
- Acetyl-CoA => Acetate. Acetyl-CoA + H2O <=> CoA + Acetate (R00227, EC 3.1.2.1). Catalysed by acetyl-CoA hydrolase: ZYRO0C13134g.
- Acetate <=> Acetyl adenylate. ATP + Acetate <=> Diphosphate + Acetyl adenylate (R00316, EC 6.2.1.1). Catalysed by acetyl-CoA synthetase: ZYRO0C00682g, ZYRO0F14410g.
- Acetyl adenylate <=> Acetyl-CoA. Acetyl adenylate + CoA <=> AMP + Acetyl-CoA (R00236, EC 6.2.1.1). Catalysed by acetyl-CoA synthetase: ZYRO0C00682g, ZYRO0F14410g.
- Acetyl-CoA => Acetoacetyl-CoA. 2 Acetyl-CoA <=> CoA + Acetoacetyl-CoA (R00238, EC 2.3.1.9). Catalysed by acetyl-CoA C-acetyltransferase: ZYRO0A02728g.
- Acetyl-CoA => (R)-2-Hydroxybutane-1,2,4-tricarboxylate. Acetyl-CoA + H2O + 2-Oxoglutarate <=> (R)-2-Hydroxybutane-1,2,4-tricarboxylate + CoA (R00271, EC 2.3.3.14). Catalysed by homocitrate synthase: ZYRO0A13222g, ZYRO0C09416g.
- Acetyl-CoA => (S)-Malate. (S)-Malate + CoA <=> Acetyl-CoA + H2O + Glyoxylate (R00472, EC 2.3.3.9). Catalysed by malate synthase: ZYRO0B16280g.
- (S)-Malate <=> Pyruvate. (S)-Malate + NAD+ <=> Pyruvate + CO2 + NADH + H+ (R00214, EC 1.1.1.38). Catalysed by malate dehydrogenase (oxaloacetate-decarboxylating): ZYRO0B01914g.
- Pyruvate => Oxaloacetate. ATP + Pyruvate + HCO3- <=> ADP + Orthophosphate + Oxaloacetate (R00344, EC 6.4.1.1). Catalysed by pyruvate carboxylase: ZYRO0C04818g.
- Acetyl-CoA => Malonyl-CoA. ATP + Acetyl-CoA + HCO3- <=> ADP + Orthophosphate + Malonyl-CoA (R00742, EC 6.4.1.2). Catalysed by acetyl-CoA carboxylase / biotin carboxylase 1: ZYRO0D08910g.
- Acetyl-CoA => alpha-Isopropylmalate. alpha-Isopropylmalate + CoA <=> Acetyl-CoA + 3-Methyl-2-oxobutanoic acid + H2O (R01213, EC 2.3.3.13). Catalysed by 2-isopropylmalate synthase: ZYRO0B09680g, ZYRO0C05324g.
- (R)-Lactate => Pyruvate. (R)-Lactate + 2 Ferricytochrome c <=> Pyruvate + 2 Ferrocytochrome c + 2 H+ (R00197, EC 1.1.2.4). Catalysed by D-lactate dehydrogenase (cytochrome): ZYRO0B02662g, ZYRO0D13420g.
- Pyruvate => (R)-Lactate. Pyruvate + (R)-2-Hydroxyglutarate <=> (R)-Lactate + 2-Oxoglutarate (R11593, EC 1.1.99.40). Catalysed by (R)-2-hydroxyglutarate---pyruvate transhydrogenase: ZYRO0C09218g.
- Oxaloacetate <=> Phosphoenolpyruvate. ATP + Oxaloacetate <=> ADP + Phosphoenolpyruvate + CO2 (R00341, EC 4.1.1.49). Catalysed by phosphoenolpyruvate carboxykinase (ATP): ZYRO0B16456g.
- Phosphoenolpyruvate => Pyruvate. Nucleoside triphosphate + Pyruvate <=> NDP + Phosphoenolpyruvate (R02320, EC 2.7.1.40). Catalysed by pyruvate kinase: ZYRO0D04686g.
- (S)-Malate <=> Fumarate. (S)-Malate <=> Fumarate + H2O (R01082, EC 4.2.1.2). Catalysed by fumarate hydratase, class II: ZYRO0C07964g.
- (S)-Lactate => Pyruvate. (S)-Lactate + 2 Ferricytochrome c <=> Pyruvate + 2 Ferrocytochrome c + 2 H+ (R00196, EC 1.1.2.3). Catalysed by L-lactate dehydrogenase (cytochrome): ZYRO0B13728g, ZYRO0C18524g.
- Ethanol <=> Acetaldehyde. Ethanol + NADP+ <=> Acetaldehyde + NADPH + H+ (R00746, EC 1.1.1.2). Catalysed by alcohol dehydrogenase (NADP+): ZYRO0G10318g.
- Acetaldehyde <=> Acetate. Acetaldehyde + NAD+ + H2O <=> Acetate + NADH + H+ (R00710, EC 1.2.1.3). Catalysed by aldehyde dehydrogenase (NAD+): ZYRO0A07216g, ZYRO0A07238g, ZYRO0C00484g, ZYRO0C08646g.
- Ethanol <=> Acetaldehyde. Ethanol + NAD+ <=> Acetaldehyde + NADH + H+ (R00754, EC 1.1.1.1). Catalysed by S-(hydroxymethyl)glutathione dehydrogenase / alcohol dehydrogenase: ZYRO0F11704g; alcohol dehydrogenase, propanol-preferring: ZYRO0B05940g, ZYRO0C12562g, ZYRO0G03388g, ZYRO0G03410g.
- (R)-S-Lactoylglutathione => (R)-Lactate. (R)-S-Lactoylglutathione + H2O <=> Glutathione + (R)-Lactate (R01736, EC 3.1.2.6). Catalysed by hydroxyacylglutathione hydrolase: ZYRO0C11374g.
- Methylglyoxal <=> (S)-Lactaldehyde. (S)-Lactaldehyde + NADP+ <=> Methylglyoxal + NADPH + H+ (R02260, EC 1.1.1.283). Catalysed by NADPH-dependent methylglyoxal reductase: ZYRO0A13574g, ZYRO0B00330g, ZYRO0B16742g, ZYRO0C18546g, ZYRO0E10362g, ZYRO0F05214g, ZYRO0F18656g, ZYRO0G00242g, ZYRO0G15400g, ZYRO0G22506g.
- (R)-S-Lactoylglutathione <=> Methylglyoxal. (R)-S-Lactoylglutathione <=> Glutathione + Methylglyoxal (R02530, EC 4.4.1.5). Catalysed by lactoylglutathione lyase: ZYRO0D09064g.

[Compounds on the reference map, across all species]
Pyruvate; Acetyl-CoA; Acetate; Oxaloacetate; Succinate; Formate; Thiamin diphosphate; Phosphoenolpyruvate; Malonyl-CoA; Acetaldehyde; Fumarate; (S)-Malate; (S)-Lactate; Acetyl phosphate; (R)-Lactate; Acetoacetyl-CoA; (S)-Lactaldehyde; Ethanol; Methylglyoxal; (R)-Lactaldehyde; (R)-2-Hydroxybutane-1,2,4-tricarboxylate; (R)-2-Ethylmalate; alpha-Isopropylmalate; Acetylenedicarboxylate; (R)-S-Lactoylglutathione; 2-Hydroxyethylenedicarboxylate; 2-(alpha-Hydroxyethyl)thiamine diphosphate; Acetyl adenylate; 2-Propylmalate; Enzyme N6-(lipoyl)lysine; Enzyme N6-(dihydrolipoyl)lysine; [Dihydrolipoyllysine-residue acetyltransferase] S-acetyldihydrolipoyllysine

[Modules complete in this genome]
- Pyruvate oxidation, pyruvate => acetyl-CoA (M00307)

[Related pathways]
- Glycolysis / Gluconeogenesis; Citrate cycle (TCA cycle); Fatty acid biosynthesis; Alanine, aspartate and glutamate metabolism; Glycine, serine and threonine metabolism; Valine, leucine and isoleucine biosynthesis; Lysine biosynthesis; Glyoxylate and dicarboxylate metabolism; Propanoate metabolism; Butanoate metabolism; Nicotinate and nicotinamide metabolism
